Organism: Cucumis sativus L.
Source: MapMan bin assignment (PLAZA 5.0)

Genes assigned to this bin (1):
- CsaV3_1G001200

MapMan bin: RNA processing > organelle machinery > RNA modification > C-to-U RNA editing > PPR-type RNA editing factor activities > RNA editing factor (OTP71)
Identifier: 16.11.3.3.4.27
Parent bin: RNA processing > organelle machinery > RNA modification > C-to-U RNA editing > PPR-type RNA editing factor activities
